Valine, leucine, and isoleucine metabolism in Litoreibacter albidus DSM 26922
Subsystem of EMBL GEMs Litoreibacter albidus DSM 26922, a genome-scale metabolic model of Litoreibacter albidus DSM 26922. It holds 19 reactions and 24 genes.
The model file names no subsystems; reactions are grouped by the subsystem or pathway that their identifiers have in BiGG, VMH, KEGG or MetaCyc, so a group may be only a fragment of its pathway.

reaction | equation | compartment | EC | gene rule | PMID
3-hydroxyisobutyryl-CoA hydrolase | H2O + (S)-3-Hydroxyisobutyryl-CoA -> Coenzyme A + H+ + 3-Hydroxy-2-methylpropanoate | cytosol | 3.1.2.4 | WP_089943829.1 | -
3-hydroxyisobutyrate dehydrogenase | Nicotinamide adenine dinucleotide + 3-Hydroxy-2-methylpropanoate -> H+ + Nicotinamide adenine dinucleotide - reduced + (S)-Methylmalonate semialdehyde | cytosol | 1.1.1.35 | WP_089944907.1 or WP_089946765.1 | -
Acetolactate synthase | H+ + 2 Pyruvate -> (S)-2-Acetolactate + CO2 | cytosol | 2.2.1.6 | WP_089946905.1 or WP_089947584.1 or (WP_089945379.1 and WP_089945384.1) | -
Ketol-acid reductoisomerase (2,3-dihydroxy-3-methylbutanoate) | (R)-2,3-Dihydroxy-3-methylbutanoate + Nicotinamide adenine dinucleotide phosphate <-> (S)-2-Acetolactate + H+ + Nicotinamide adenine dinucleotide phosphate - reduced | cytosol | 1.1.1.86 | WP_089944672.1 | -
Acyl CoA dehydrogenase  isobutyryl CoA | O2 + 2 Isobutyryl-CoA -> 2 H2O + 2 2-Methylprop-2-enoyl-CoA | cytosol | 1.3.99.2 | WP_089946655.1 | -
Dihydroxy-acid dehydratase (2,3-dihydroxy-3-methylbutanoate) | (R)-2,3-Dihydroxy-3-methylbutanoate -> 3-Methyl-2-oxobutanoate + H2O | cytosol | 4.2.1.9 | WP_089946617.1 or WP_089947129.1 | -
2-isopropylmalate synthase | 3-Methyl-2-oxobutanoate + Acetyl-CoA + H2O -> 3-Carboxy-3-hydroxy-4-methylpentanoate + Coenzyme A + H+ | cytosol | 2.3.3.13 | WP_089945164.1 or WP_089946050.1 | -
2-isopropylmalate hydratase | 2-Isopropylmaleate + H2O <-> 3-Carboxy-3-hydroxy-4-methylpentanoate | cytosol | 4.2.1.33 | WP_089946493.1 or (WP_089946492.1 and WP_089946493.1) | -
Valine transaminase | 2-Oxoglutarate + L-Valine <-> 3-Methyl-2-oxobutanoate + L-Glutamate | cytosol | 2.6.1.6 | WP_089946449.1 or WP_089946471.1 or WP_089947298.1 | -
Isoleucine transaminase | 2-Oxoglutarate + L-Isoleucine <-> (S)-3-Methyl-2-oxopentanoate + L-Glutamate | cytosol | 2.6.1.42 | WP_089946471.1 or WP_089947298.1 | -
Leucine transaminase | 2-Oxoglutarate + L-Leucine <-> 4-Methyl-2-oxopentanoate + L-Glutamate | cytosol | 2.6.1.67 | WP_089946449.1 | -
Leucine transaminase (irreversible) | 4-Methyl-2-oxopentanoate + L-Glutamate -> 2-Oxoglutarate + L-Leucine | cytosol | 2.6.1.67 | WP_089946214.1 or WP_089946471.1 or WP_089947298.1 | -
3-isopropylmalate dehydrogenase | 3-Carboxy-2-hydroxy-4-methylpentanoate + Nicotinamide adenine dinucleotide -> 3-Carboxy-4-methyl-2-oxopentanoate + H+ + Nicotinamide adenine dinucleotide - reduced | cytosol | 1.1.1.85 | WP_089946488.1 or WP_089946965.1 | -
2-Oxo-4-methyl-3-carboxypentanoate decarboxylation | 3-Carboxy-4-methyl-2-oxopentanoate + H+ -> 4-Methyl-2-oxopentanoate + CO2 | cytosol | 1.1.1.85 | WP_089946965.1 (can also be spontaneous) | -
3-isopropylmalate dehydratase | 3-Carboxy-2-hydroxy-4-methylpentanoate <-> 2-Isopropylmaleate + H2O | cytosol | 4.2.1.33 | WP_089946493.1 or (WP_089946492.1 and WP_089946493.1) | -
L-threonine deaminase | L-Threonine -> 2-Oxobutanoate + Ammonium | cytosol | 4.3.1.19 | WP_089943468.1 or WP_089946454.1 or WP_089947522.1 | -
2-aceto-2-hydroxybutanoate synthase | 2-Oxobutanoate + H+ + Pyruvate -> (S)-2-Aceto-2-hydroxybutanoate + CO2 | cytosol | 2.2.1.6 | WP_089946905.1 or (WP_089945379.1 and WP_089945384.1) | -
Ketol-acid reductoisomerase (2-Acetolactate) | (S)-2-Aceto-2-hydroxybutanoate + H+ + Nicotinamide adenine dinucleotide phosphate - reduced <-> (R)-2,3-Dihydroxy-3-methylpentanoate + Nicotinamide adenine dinucleotide phosphate | cytosol | 1.1.1.86 | WP_089944672.1 | -
Dihydroxy-acid dehydratase (2,3-dihydroxy-3-methylpentanoate) | (R)-2,3-Dihydroxy-3-methylpentanoate -> (S)-3-Methyl-2-oxopentanoate + H2O | cytosol | 4.2.1.9 | WP_089946617.1 or WP_089947129.1 | -